# AALP_AA3G131500 targets

Organism: Arabis alpina
Source: PlantRegMap
Method: promoter scan with the factor's binding motif, no further support

Genes with the motif in their promoter (1018):
AALP_AA3G241100, AALP_AA2G065600, AALP_AA5G248500, AALP_AA5G174200, AALP_AA8G039300, AALP_AA8G139900, AALP_AA8G269300, AALP_AA8G421500, AALP_AAs42556U000200, AALP_AA5G188200, AALP_AA8G358900, AALP_AA5G058300, AALP_AA8G489000, AALP_AAs67539U000400, AALP_AA6G172900, AALP_AA6G279100, AALP_AA6G343400, AALP_AAs47803U000100, AALP_AA3G179200, AALP_AA7G052400, AALP_AA5G214600, AALP_AA3G255800, AALP_AA3G119800, AALP_AA2G149300, AALP_AA7G181400,
AALP_AA8G226900, AALP_AA8G364200, AALP_AA6G214700, AALP_AAs39112U000100, AALP_AA1G289700, AALP_AA8G438200, AALP_AA1G283300, AALP_AAs55560U001600, AALP_AA5G055000, AALP_AA3G141000, AALP_AA7G279900, AALP_AA3G373700, AALP_AA5G036200, AALP_AAs40498U000900, AALP_AA3G252700, AALP_AA2G147100, AALP_AA4G209100, AALP_AA8G242300, AALP_AA3G363800, AALP_AA8G372600, AALP_AA2G042900, AALP_AAs67875U000100, AALP_AA3G147800, AALP_AA7G070600, AALP_AA8G432800,
AALP_AA2G248100, AALP_AA6G018700, AALP_AA1G294200, AALP_AA6G277100, AALP_AA8G189500, AALP_AA8G359800, AALP_AAs53509U000100, AALP_AA8G272200, AALP_AA7G174400, AALP_AAs64218U000100, AALP_AA7G102500, AALP_AA8G446000, AALP_AA7G038900, AALP_AA1G049700, AALP_AA5G048000, AALP_AAs70527U000100, AALP_AA3G031800, AALP_AA1G289900, AALP_AA8G310200, AALP_AA4G190800, AALP_AA5G120700, AALP_AA2G237700, AALP_AA6G090000, AALP_AA8G349900, AALP_AA1G340000,
AALP_AA8G300600, AALP_AA6G119700, AALP_AA7G241500, AALP_AA2G110000, AALP_AA7G162400, AALP_AA5G193800, AALP_AA5G151800, AALP_AAs67412U000100, AALP_AA2G063500, AALP_AA6G274700, AALP_AAs57819U000100, AALP_AA8G386900, AALP_AA4G167400, AALP_AA3G247700, AALP_AA1G252200, AALP_AA3G173400, AALP_AAs41929U000100, AALP_AA4G084000, AALP_AAs62519U000200, AALP_AA6G127100, AALP_AA8G127100, AALP_AAs51353U000300, AALP_AA1G230000, AALP_AA2G061600, AALP_AA2G263300,
AALP_AAs44563U000100, AALP_AA6G152600, AALP_AA8G395000, AALP_AA7G006900, AALP_AA8G468600, AALP_AA8G361600, AALP_AA8G484700, AALP_AA7G094600, AALP_AAs39363U000300, AALP_AA3G305300, AALP_AA8G072200, AALP_AA3G171100, AALP_AA6G187200, AALP_AA2G041800, AALP_AA1G051800, AALP_AA2G147400, AALP_AAs48547U000100, AALP_AA1G154400, AALP_AA2G231800, AALP_AA8G211100, AALP_AA5G023100, AALP_AA6G024900, AALP_AA7G182800, AALP_AA2G209500, AALP_AA3G314100,
AALP_AA1G123400, AALP_AA2G078000, AALP_AA2G162400, AALP_AA4G166400, AALP_AA2G098300, AALP_AA6G124100, AALP_AA6G115600, AALP_AA5G161500, AALP_AA4G091400, AALP_AA7G216000, AALP_AA8G360900, AALP_AA3G252900, AALP_AA3G113600, AALP_AA1G154800, AALP_AA7G211200, AALP_AA8G270500, AALP_AAs60122U000100, AALP_AA3G207000, AALP_AA4G262700, AALP_AAs54397U000300, AALP_AA8G444600, AALP_AA3G286900, AALP_AA8G095700, AALP_AA4G027300, AALP_AA6G305000,
AALP_AA3G060500, AALP_AA8G475500, AALP_AA1G223500, AALP_AA6G176300, AALP_AA7G269300, AALP_AA7G129800, AALP_AA1G019700, AALP_AA8G410900, AALP_AA1G314600, AALP_AA6G300600, AALP_AA4G267700, AALP_AA2G259000, AALP_AA8G373000, AALP_AA3G325000, AALP_AA5G217700, AALP_AA6G064900, AALP_AA6G189500, AALP_AA1G091900, AALP_AA1G279300, AALP_AA4G207000, AALP_AA8G136400, AALP_AA2G196900, AALP_AA4G053600, AALP_AA6G058400, AALP_AA3G268900,
AALP_AA4G043800, AALP_AA8G201900, AALP_AA3G047100, AALP_AA2G092300, AALP_AA7G278700, AALP_AA1G064200, AALP_AA4G217200, AALP_AA6G045900, AALP_AA2G079800, AALP_AA4G161200, AALP_AAs48547U000300, AALP_AA2G112700, AALP_AA6G057000, AALP_AA4G153300, AALP_AA1G306700, AALP_AA2G065400, AALP_AA4G273500, AALP_AAs39623U000100, AALP_AA4G083800, AALP_AAs67005U000100, AALP_AA6G088500, AALP_AA8G300400, AALP_AA6G173100, AALP_AA3G362600, AALP_AA7G093200,
AALP_AA6G354800, AALP_AA8G481600, AALP_AA8G335900, AALP_AA1G056200, AALP_AA7G136600, AALP_AA1G145200, AALP_AA1G314900, AALP_AA8G479400, AALP_AA4G187300, AALP_AA7G262800, AALP_AA3G125200, AALP_AA5G051900, AALP_AA6G220500, AALP_AA8G228000, AALP_AA4G255800, AALP_AA1G208400, AALP_AAs39707U000100, AALP_AA1G181200, AALP_AA5G008800, AALP_AAs74635U000600, AALP_AA8G083800, AALP_AA2G106100, AALP_AA2G135400, AALP_AA6G217700, AALP_AA4G023000,
AALP_AA2G174400, AALP_AAs53917U000100, AALP_AA4G181300, AALP_AA5G211100, AALP_AA3G000500, AALP_AA2G076500, AALP_AA6G213200, AALP_AA8G188000, AALP_AA1G135100, AALP_AA1G138400, AALP_AA6G002300, AALP_AA4G150400, AALP_AAs53995U000100, AALP_AA2G161500, AALP_AA8G409100, AALP_AA4G233500, AALP_AA6G113600, AALP_AA5G049500, AALP_AA6G074300, AALP_AA4G127000, AALP_AA1G279600, AALP_AA8G327900, AALP_AA3G268600, AALP_AA2G213100, AALP_AA6G358000,
AALP_AA8G003900, AALP_AA5G220000, AALP_AA2G033000, AALP_AA3G209100, AALP_AA1G050700, AALP_AA2G130100, AALP_AA8G494900, AALP_AA1G204500, AALP_AA5G156800, AALP_AA7G150500, AALP_AA3G264200, AALP_AA1G336200, AALP_AA7G177100, AALP_AAs65027U000200, AALP_AAs48547U000200, AALP_AA2G160200, AALP_AA1G113100, AALP_AA5G071000, AALP_AA5G100900, AALP_AA8G211900, AALP_AA3G361900, AALP_AA1G007000, AALP_AAs59562U000200, AALP_AA6G205200, AALP_AA5G197500,
AALP_AA5G276700, AALP_AAs72209U000400, AALP_AA1G000100, AALP_AA1G019100, AALP_AA3G293500, AALP_AAs39623U000300, AALP_AA1G350100, AALP_AA6G276200, AALP_AA1G335100, AALP_AAs50253U001000, AALP_AA4G237400, AALP_AAs41118U000100, AALP_AA8G113800, AALP_AA8G346600, AALP_AA8G004500, AALP_AA5G049100, AALP_AA6G196200, AALP_AA5G161000, AALP_AA3G104400, AALP_AA5G120400, AALP_AAs41788U000200, AALP_AA5G120500, AALP_AA8G320900, AALP_AA6G274600, AALP_AA3G303400,
AALP_AA2G072300, AALP_AA6G093300, AALP_AA8G216200, AALP_AA8G077800, AALP_AA8G390900, AALP_AAs41366U000100, AALP_AA1G193300, AALP_AAs61551U000100, AALP_AA6G024400, AALP_AA5G270800, AALP_AA7G094100, AALP_AA7G047000, AALP_AA4G176000, AALP_AA2G215400, AALP_AA8G397600, AALP_AA1G334900, AALP_AA7G016000, AALP_AA5G234400, AALP_AAs47492U000100, AALP_AA5G153100, AALP_AA3G213700, AALP_AAs49198U000100, AALP_AA6G287300, AALP_AA2G144800, AALP_AA1G164800,
AALP_AA3G280400, AALP_AA8G316500, AALP_AA2G007200, AALP_AA8G288400, AALP_AA5G136500, AALP_AA3G201900, AALP_AA7G092900, AALP_AA6G151300, AALP_AA2G043500, AALP_AA2G196100, AALP_AA5G126300, AALP_AA3G160700, AALP_AA5G216900, AALP_AA7G104800, AALP_AA8G392600, AALP_AA5G080900, AALP_AA6G271600, AALP_AAs71746U000200, AALP_AA2G138200, AALP_AA7G120800, AALP_AA1G131400, AALP_AA5G014100, AALP_AA6G194300, AALP_AA3G300900, AALP_AA3G008800,
AALP_AA4G237000, AALP_AA3G128200, AALP_AA1G232700, AALP_AA2G161900, AALP_AAs56774U000200, AALP_AA5G101600, AALP_AA3G310200, AALP_AAs67532U000700, AALP_AA4G048900, AALP_AA8G215700, AALP_AA4G197000, AALP_AA6G122900, AALP_AAs44826U000200, AALP_AA8G068200, AALP_AA5G158900, AALP_AA3G281000, AALP_AA7G075900, AALP_AA4G043400, AALP_AA8G480100, AALP_AAs51321U000500, AALP_AA7G188900, AALP_AA8G416000, AALP_AA7G152000, AALP_AA6G241500, AALP_AA3G143800,
AALP_AA7G146400, AALP_AA8G460400, AALP_AA1G316100, AALP_AA8G191800, AALP_AA4G241000, AALP_AA1G050000, AALP_AA4G253200, AALP_AA6G232200, AALP_AA1G073800, AALP_AA8G194500, AALP_AA8G308000, AALP_AA6G166700, AALP_AA4G010200, AALP_AA1G126900, AALP_AA7G045700, AALP_AA1G061200, AALP_AA6G325000, AALP_AA6G133100, AALP_AA8G198100, AALP_AA5G080600, AALP_AA1G168300, AALP_AA4G149600, AALP_AA7G058400, AALP_AA5G137400, AALP_AA5G101300,
AALP_AA1G122500, AALP_AA7G005500, AALP_AA2G200900, AALP_AA3G254600, AALP_AA3G209000, AALP_AA6G063200, AALP_AA6G242400, AALP_AA5G229900, AALP_AA6G131500, AALP_AA1G293300, AALP_AA4G113900, AALP_AA6G124200, AALP_AA3G273700, AALP_AA5G139100, AALP_AA4G212300, AALP_AAs49431U000200, AALP_AA3G375500, AALP_AA6G310100, AALP_AA5G179700, AALP_AA2G061500, AALP_AA1G079300, AALP_AA7G099600, AALP_AA4G153200, AALP_AA1G323300, AALP_AA5G034300,
AALP_AA2G188900, AALP_AA6G299900, AALP_AA5G210800, AALP_AA6G098800, AALP_AA6G070700, AALP_AA1G070200, AALP_AA8G503600, AALP_AA3G323100, AALP_AA3G329500, AALP_AA6G197300, AALP_AA3G171200, AALP_AA3G156800, AALP_AA7G175100, AALP_AA5G111100, AALP_AA4G121000, AALP_AA5G150700, AALP_AA7G062900, AALP_AA6G060100, AALP_AA6G089900, AALP_AA2G061200, AALP_AA5G183800, AALP_AA8G382700, AALP_AA1G203400, AALP_AA3G145900, AALP_AA1G045700,
AALP_AA1G048000, AALP_AA6G005600, AALP_AA6G148500, AALP_AA4G031000, AALP_AA2G050100, AALP_AA1G156600, AALP_AA8G344900, AALP_AA3G053800, AALP_AA3G178700, AALP_AA5G262300, AALP_AA8G504900, AALP_AA7G097100, AALP_AA5G145100, AALP_AAs71129U000100, AALP_AA8G024300, AALP_AA1G292800, AALP_AA4G271300, AALP_AA3G081200, AALP_AA3G167500, AALP_AA8G037900, AALP_AA7G086400, AALP_AA6G117200, AALP_AA5G291000, AALP_AA5G160200, AALP_AA4G139200,
AALP_AA8G501400, AALP_AA1G331300, AALP_AA6G176600, AALP_AA6G157200, AALP_AA3G073000, AALP_AA7G145000, AALP_AA8G265400, AALP_AA5G137000, AALP_AA6G296300, AALP_AA4G044600, AALP_AA8G387300, AALP_AA3G197900, AALP_AA3G080900, AALP_AA2G002300, AALP_AA1G315700, AALP_AA6G332700, AALP_AA8G179600, AALP_AA3G181400, AALP_AA1G230800, AALP_AA3G123200, AALP_AA6G321000, AALP_AA8G379000, AALP_AA3G196500, AALP_AA5G034600, AALP_AA8G419900,
AALP_AA5G148800, AALP_AA4G120000, AALP_AA8G124900, AALP_AA3G227600, AALP_AA4G123700, AALP_AA2G061800, AALP_AA8G201800, AALP_AA7G112700, AALP_AA2G196500, AALP_AA6G023400, AALP_AA8G281700, AALP_AA6G158700, AALP_AA8G071100, AALP_AAs68076U000200, AALP_AA2G034900, AALP_AA8G094300, AALP_AA8G223500, AALP_AA7G019400, AALP_AA1G264300, AALP_AA4G209700, AALP_AA2G179100, AALP_AA8G326400, AALP_AA4G070700, AALP_AA5G285100, AALP_AA1G295300,
AALP_AA4G114900, AALP_AA3G235300, AALP_AAs58154U000200, AALP_AA8G283200, AALP_AA2G214400, AALP_AA7G128000, AALP_AA3G106700, AALP_AA5G115600, AALP_AA2G084100, AALP_AA5G285200, AALP_AA1G339200, AALP_AA6G206300, AALP_AA7G119500, AALP_AA4G205900, AALP_AAs50735U000900, AALP_AA8G283700, AALP_AA6G069300, AALP_AA1G004500, AALP_AAs67172U000100, AALP_AA8G429700, AALP_AA6G049700, AALP_AA1G029800, AALP_AA1G013200, AALP_AA8G357000, AALP_AA3G086400,
AALP_AAs65438U000200, AALP_AA8G258100, AALP_AA1G227000, AALP_AA5G001400, AALP_AA4G051200, AALP_AA8G051500, AALP_AAs58048U000500, AALP_AA8G043500, AALP_AA1G317500, AALP_AA5G288600, AALP_AA1G227200, AALP_AA1G341800, AALP_AA5G211200, AALP_AA8G010200, AALP_AA8G213400, AALP_AA4G160800, AALP_AAs69126U000100, AALP_AA2G172900, AALP_AA1G338900, AALP_AA8G272100, AALP_AA8G059000, AALP_AA4G131500, AALP_AA4G176800, AALP_AA1G299800, AALP_AA5G079700,
AALP_AA4G160300, AALP_AA8G498900, AALP_AA3G131100, AALP_AA3G190000, AALP_AA2G008300, AALP_AA5G244800, AALP_AA8G077500, AALP_AA8G107100, AALP_AA1G256900, AALP_AA8G177700, AALP_AA8G347100, AALP_AA3G322900, AALP_AA7G127300, AALP_AA8G175000, AALP_AA4G133600, AALP_AAs65438U000100, AALP_AA2G014400, AALP_AA7G115800, AALP_AA4G016000, AALP_AA2G035800, AALP_AAs55560U000600, AALP_AA5G110700, AALP_AA3G119500, AALP_AA4G017200, AALP_AA6G297000,
AALP_AA4G134800, AALP_AA6G106700, AALP_AA8G312100, AALP_AA1G156700, AALP_AA6G118500, AALP_AA4G154700, AALP_AA6G041600, AALP_AA8G305900, AALP_AA6G314400, AALP_AA8G186300, AALP_AA4G273400, AALP_AAs65095U000100, AALP_AA1G264600, AALP_AA5G259200, AALP_AA3G119600, AALP_AA7G226800, AALP_AA1G142000, AALP_AA1G266000, AALP_AA8G285000, AALP_AA6G278200, AALP_AA4G184100, AALP_AA8G318700, AALP_AAs43812U000200, AALP_AA4G066500, AALP_AA7G024500,
AALP_AA1G209400, AALP_AA5G261300, AALP_AA5G006800, AALP_AA1G320000, AALP_AA7G192800, AALP_AA8G514000, AALP_AA4G110900, AALP_AA7G153400, AALP_AA8G069300, AALP_AA4G252000, AALP_AA6G148000, AALP_AA8G098000, AALP_AA5G285400, AALP_AA8G004600, AALP_AA5G132300, AALP_AA3G122200, AALP_AA1G204400, AALP_AA7G265100, AALP_AA4G018000, AALP_AA6G264600, AALP_AA3G260400, AALP_AA2G086800, AALP_AAs61366U000100, AALP_AA1G260800, AALP_AA2G169200,
AALP_AA8G340000, AALP_AA3G373800, AALP_AA3G289600, AALP_AA3G083500, AALP_AA5G213600, AALP_AA1G177900, AALP_AA3G030500, AALP_AAs58336U000200, AALP_AA1G207600, AALP_AA3G330700, AALP_AA2G120600, AALP_AA2G250300, AALP_AA8G268900, AALP_AA4G212600, AALP_AA8G461900, AALP_AA1G263800, AALP_AA2G115100, AALP_AA5G257700, AALP_AA2G196000, AALP_AA1G250700, AALP_AA1G017600, AALP_AA6G124900, AALP_AA7G000400, AALP_AA8G059600, AALP_AA8G043600,
AALP_AA1G041800, AALP_AA4G120100, AALP_AA2G104400, AALP_AA3G127400, AALP_AA7G147000, AALP_AA3G315500, AALP_AA5G036400, AALP_AA8G161100, AALP_AA8G287200, AALP_AA5G196700, AALP_AA3G073200, AALP_AA3G006900, AALP_AA1G084500, AALP_AA3G282300, AALP_AA3G131700, AALP_AA3G154100, AALP_AA8G472100, AALP_AA1G189600, AALP_AAs48252U000700, AALP_AA3G072000, AALP_AA5G011800, AALP_AAs69390U000100, AALP_AA5G032000, AALP_AA7G149400, AALP_AA6G281200,
AALP_AA6G171000, AALP_AA1G320900, AALP_AA5G235100, AALP_AAs47157U000100, AALP_AA6G343700, AALP_AA2G138800, AALP_AA5G038600, AALP_AA5G285000, AALP_AAs41929U000300, AALP_AA2G006600, AALP_AA5G249700, AALP_AA4G083000, AALP_AAs56912U000400, AALP_AA2G140700, AALP_AA8G271500, AALP_AA5G145000, AALP_AA1G122600, AALP_AA3G194000, AALP_AA2G219500, AALP_AA3G160400, AALP_AA4G154200, AALP_AA5G280800, AALP_AA8G279000, AALP_AA7G053900, MLO,
AALP_AAs66709U000100, AALP_AA6G021500, AALP_AA6G078800, AALP_AA8G177000, AALP_AA8G422400, AALP_AA6G201600, AALP_AA8G421300, AALP_AA2G137200, AALP_AA7G173700, AALP_AA6G006500, AALP_AA2G260700, AALP_AAs74016U000200, AALP_AA5G190400, AALP_AA5G079900, AALP_AA4G120600, AALP_AA7G130900, AALP_AA3G082200, AALP_AA5G116300, AALP_AA2G261200, AALP_AA2G137500, AALP_AA1G165000, AALP_AA5G151400, AALP_AAs55729U000200, AALP_AA1G060700, AALP_AA3G045000,
AALP_AA2G128500, AALP_AA8G254100, AALP_AA4G057500, AALP_AA6G033700, AALP_AA6G160000, AALP_AA5G054800, AALP_AA6G078900, AALP_AA6G213600, AALP_AA3G132800, AALP_AA3G355800, AALP_AA8G116000, AALP_AA6G139600, AALP_AA5G150600, AALP_AA5G253200, AALP_AA3G287800, AALP_AA8G277000, AALP_AA3G140700, AALP_AA5G209000, AALP_AA3G345900, AALP_AA2G173700, AALP_AA8G393000, AALP_AA4G246700, AALP_AAs46524U000200, AALP_AA5G224400, AALP_AA6G277900,
AALP_AA8G139100, AALP_AAs41313U000200, AALP_AA2G198500, AALP_AA3G228700, AALP_AA3G117000, AALP_AA2G221700, AALP_AA6G300000, AALP_AA8G434200, AALP_AA8G228300, AALP_AAs39499U000100, AALP_AA1G059600, AALP_AA6G321900, AALP_AA5G032900, AALP_AA1G159900, AALP_AA8G164600, AALP_AA8G024600, AALP_AA1G221800, AALP_AA6G289400, AALP_AA8G126800, AALP_AA2G011200, AALP_AA1G089600, AALP_AA3G129200, AALP_AAs51909U000300, AALP_AA3G291000, AALP_AA8G119200,
AALP_AA1G245400, AALP_AA1G242800, AALP_AA4G167300, AALP_AAs54367U000500, AALP_AA5G208000, AALP_AA5G063800, AALP_AA6G177200, AALP_AA5G016700, AALP_AA4G128700, AALP_AA3G340200, AALP_AA5G290000, AALP_AA4G199500, AALP_AA5G217000, AALP_AA6G080600, AALP_AAs66290U000100, AALP_AA8G312800, AALP_AA1G271500, AALP_AA8G187000, AALP_AA5G211000, AALP_AA8G420300, AALP_AA6G184100, AALP_AA6G236300, AALP_AAs66625U000100, AALP_AA5G057300, AALP_AA6G290200,
AALP_AA4G174700, AALP_AA3G059400, AALP_AA2G172300, AALP_AAs65934U001100, AALP_AA3G321200, AALP_AA8G347300, AALP_AA6G059700, AALP_AA5G225200, AALP_AA8G515600, AALP_AA1G261100, AALP_AA8G292500, AALP_AA2G255500, AALP_AA3G222900, AALP_AA7G184600, AALP_AA3G026600, AALP_AA3G089700, AALP_AA7G279200, AALP_AA7G041300, AALP_AA7G264000, AALP_AA3G321000, AALP_AA3G243200, AALP_AA8G435700, AALP_AA2G047300, AALP_AA3G247500, AALP_AA6G195800,
AALP_AA3G040400, AALP_AA1G143600, AALP_AA1G175600, AALP_AA5G096100, AALP_AA8G458100, AALP_AA8G321500, AALP_AA1G078500, AALP_AA7G017500, AALP_AA2G116400, AALP_AA5G208100, AALP_AA8G447200, AALP_AA7G184900, AALP_AAs46730U000100, AALP_AA3G319700, AALP_AA3G350300, AALP_AA1G021100, AALP_AA1G044300, AALP_AA8G451900, AALP_AA7G012400, AALP_AA1G320700, AALP_AA6G256600, AALP_AA2G168100, AALP_AA2G132100, AALP_AA5G212200, AALP_AA8G274700,
AALP_AA2G101900, AALP_AA4G083900, AALP_AAs44667U000200, AALP_AA7G261300, AALP_AAs67432U000300, AALP_AA4G159900, AALP_AA7G114500, AALP_AA5G011700, AALP_AA5G036700, AALP_AA6G189900, AALP_AA1G176700, AALP_AA7G211800, AALP_AA8G139800, AALP_AA7G104900, AALP_AA4G046700, AALP_AA2G248500, AALP_AA7G215900, AALP_AA1G254900, AALP_AA8G225800, AALP_AA6G253200, AALP_AA1G294700, AALP_AA7G125700, AALP_AA1G338600, AALP_AA5G006100, AALP_AA3G346500,
AALP_AA6G241600, AALP_AA8G341900, AALP_AA5G277800, AALP_AA1G277500, AALP_AAs71535U000400, AALP_AA1G226500, AALP_AA2G112800, AALP_AA2G131800, AALP_AA3G113700, AALP_AA8G176000, AALP_AA8G433200, AALP_AAs72648U000100, AALP_AA6G194000, AALP_AA4G196100, AALP_AA8G142300, AALP_AA2G246000, AALP_AA8G195600, AALP_AAs62920U000200, AALP_AA8G077400, AALP_AA6G298500, AALP_AA3G075500, AALP_AA1G154900, AALP_AA4G104400, AALP_AA3G115500, AALP_AA8G153100,
AALP_AA2G221000, AALP_AA7G046800, AALP_AA8G317600, AALP_AA3G080100, AALP_AAs49767U000300, AALP_AA1G089200, AALP_AA7G072500, AALP_AA4G007100, AALP_AA5G201600, AALP_AA1G073700, AALP_AA6G278400, SPL2, AALP_AA3G018900, AALP_AA4G112800, AALP_AA3G163800, AALP_AA3G147000, AALP_AA7G015200, AALP_AAs51542U000200, AALP_AAs52045U000200, AALP_AA8G085300, AALP_AA4G086800, AALP_AA6G095200, AALP_AAs61759U000100, AALP_AA1G122100, AALP_AA1G014300,
AALP_AAs62908U000100, AALP_AA1G336000, AALP_AA8G098100, AALP_AA1G281200, AALP_AA8G184900, AALP_AA6G069900, AALP_AAs64980U000100, AALP_AA3G233400, AALP_AA6G138300, AALP_AA6G153000, AALP_AA2G071300, AALP_AA1G053500, AALP_AA1G096300, AALP_AA7G062200, AALP_AA5G134700, AALP_AA3G052500, AALP_AAs68017U000800, AALP_AA5G198300, AALP_AA1G196800, AALP_AA3G365300, AALP_AA4G140900, AALP_AAs60861U000100, AALP_AAs67094U000100, AALP_AA3G222300, AALP_AA2G021600,
AALP_AA1G266900, AALP_AA1G162400, AALP_AAs73735U000400, AALP_AA8G061700, AALP_AAs48356U000300, AALP_AA7G075400, AALP_AA7G180000, AALP_AA5G052000, AALP_AAs59518U000100, AALP_AA1G148100, AALP_AA8G328400, AALP_AAs46247U000100, AALP_AA8G464900, AALP_AAs60089U000200, AALP_AA7G205800, AALP_AA5G153500, AALP_AA1G162700, AALP_AAs40564U000100, AALP_AA5G289900, AALP_AA6G294300, AALP_AA2G079500, AALP_AA8G202000, AALP_AA1G081700, AALP_AA2G018800, AALP_AA3G255600,
AALP_AA2G188300, AALP_AA3G185700, AALP_AA6G175100, AALP_AA4G091800, AALP_AA5G124000, AALP_AA6G067900, AALP_AA8G175900, AALP_AA6G190000, AALP_AA1G092800, AALP_AA3G327900, AALP_AAs55026U000700, AALP_AA4G141400, AALP_AA2G197900, AALP_AA1G083200, AALP_AA7G008300, AALP_AA7G165600, AALP_AA4G016100, AALP_AA8G132100
